nitrate reduction II (assimilatory)

Organism: Zea mays B97
Source: MaizeGDB_E2P2_B97 E2P2 pathway table (computationally predicted pathway/genome database)

Identifier: PWY-381
Synonyms: nitrate assimilation
Pathway class: Nitrate Reduction
Evidence in the reference record: computational

Summary (from the reference record of this pathway):
In plants, nitrate is an important source of nitrogen. Nitrate assimilation begins with the uptake of nitrate from the soil by the root. Root epidermal and cortical cells are the first to actively transport nitrate into their cytosols. Nitrate then crosses the endodermis of the root and is released into the xylem. After long distance transport up the xylem, nitrate is again actively transported into the cells of the leaf. Once in the cell, nitrate can be stored in the vacuole (due to toxicity) or reduced to nitrite by the enzyme nitrate reductase (NR). Nitrite is transported into the chloroplast, where it is reduced to ammonia by nitrite reductase (NiR). The final step of the pathway is the incorporation of ammonia into glutamine by glutamine synthetase.

Steps:
1. H+ + nitrate + NADH => nitrite + H2O + NAD+ (EC 1.7.1.1; NITRATE-REDUCTASE-NADH-RXN)
   enzyme: nitrate reductase (NADH), encoded by Zm00018ab039610, Zm00018ab182550, Zm00018ab242090, Zm00018ab255470
2. nitrite + 6 reduced ferredoxin [iron-sulfur] cluster + 8 H+ => ammonium + 2 H2O + 6 oxidized ferredoxin [iron-sulfur] cluster (EC 1.7.7.1; FERREDOXIN--NITRITE-REDUCTASE-RXN)
   enzyme: ferredoxin--nitrite reductase, encoded by Zm00018ab201250, Zm00018ab266010
3. ammonium + L-glutamate + ATP => H+ + L-glutamine + ADP + phosphate (EC 6.3.1.2; GLUTAMINESYN-RXN)
   enzyme: glutamine synthetase, encoded by Zm00018ab009410, Zm00018ab049330, Zm00018ab057240, Zm00018ab197640, Zm00018ab263830, Zm00018ab418540, Zm00018ab454060

Genes (13): Zm00018ab039610, Zm00018ab182550, Zm00018ab242090, Zm00018ab255470, Zm00018ab201250, Zm00018ab266010, Zm00018ab009410, Zm00018ab049330, Zm00018ab057240, Zm00018ab197640, Zm00018ab263830, Zm00018ab418540, Zm00018ab454060
